# Teichoic acid biosynthesis - Candidatus Nanosynbacter sp. TM7-008
KEGG pathway nant00552
Organism: Candidatus Nanosynbacter sp. TM7-008 (Prokaryotes > Bacteria > Bacteria incertae sedis > Nanosynbacter)
Projected from a reference pathway through KEGG orthologs, so not all of it need apply to this organism.
Only part of this genome's gene assignments is listed here.
Class: Metabolism > Glycan biosynthesis and metabolism

Teichoic acids (TAs) are a class of cell surface glycopolymers found in the cell wall of Gram-positive bacteria. They are anionic polymers consisting of glycerol phosphate (GroP) or ribitol phosphate (RboP) repeat units linked by phosphodiester bonds. There are two types of teichoic acids: wall teichoic acid (WTA), which is attached to peptidoglycan by a disaccharide linkage unit, and lipoteichoic acid (LTA), which is attached to the plasma membrane by the Glc-DAG anchor. The repat units of both WTA and LTA may further be modified by glycosyl residues and/or D-alanine esters, generating structural variations.

Reactions
  UDP-D-glucose + 1,2-Diacyl-sn-glycerol => alpha-Glc-DAG. UDP-D-glucose + 1,2-Diacyl-sn-glycerol <=> UDP + alpha-Glc-DAG (R12902, EC 2.4.1.337). Catalysed by 1,2-diacylglycerol 3-alpha-glucosyltransferase: LRM48_001565.
  UDP-D-galactose + alpha-Glc-DAG => GalGlc-DAG. UDP-D-galactose + alpha-Glc-DAG <=> UDP + GalGlc-DAG (R12903, EC 2.4.1.-). Catalysed by 1,2-diacylglycerol-3-alpha-glucose alpha-1,2-galactosyltransferase: LRM48_001560.
